Organism: Durio zibethinus
Source: MapMan bin assignment (PLAZA 5.0)

Genes assigned to this bin (7):
Duzib133G0063, Duzib138G1906, Duzib147G0271, Duzib211G0008, Duzib248G0495, Duzib251G0037, Duzib251G0917

MapMan bin: Protein biosynthesis > ribosome biogenesis > rRNA biosynthesis > rRNA processing factor (IRP1)
Identifier: 17.1.1.4
Parent bin: Protein biosynthesis > ribosome biogenesis > rRNA biosynthesis
